Pathway: Ribosome - Eublepharis macularius (Leopard gecko) (part 1 of 2)
KEGG pathway emc03010
Organism: Eublepharis macularius (Leopard gecko) (Eukaryotes > Animals > Reptiles > Squamata)
The steps and any description are KEGG's general ones. This genome's genes are matched to them by orthology.
Class: Genetic Information Processing > Translation

Genes
- 129331570: small subunit 18S ribosomal RNA [K01979]
- 129331571: small subunit 18S ribosomal RNA [K01979]
- 129331572: small subunit 18S ribosomal RNA [K01979]
- 129331573: small subunit 18S ribosomal RNA [K01979]
- 129331574: small subunit 18S ribosomal RNA [K01979]
- 129331575: small subunit 18S ribosomal RNA [K01979]
- 129331576: small subunit 18S ribosomal RNA [K01979]
- 129331577: small subunit 18S ribosomal RNA [K01979]
- 129331578: small subunit 18S ribosomal RNA [K01979]
- 129331580: small subunit 18S ribosomal RNA [K01979]
- 129331581: small subunit 18S ribosomal RNA [K01979]
- 129331582: small subunit 18S ribosomal RNA [K01979]
- 129331583: small subunit 18S ribosomal RNA [K01979]
- 129331584: small subunit 18S ribosomal RNA [K01979]
- 129331585: small subunit 18S ribosomal RNA [K01979]
- 129331586: small subunit 18S ribosomal RNA [K01979]
- 129331587: small subunit 18S ribosomal RNA [K01979]
- 129331588: small subunit 18S ribosomal RNA [K01979]
- 129331589: small subunit 18S ribosomal RNA [K01979]
- 129331590: small subunit 18S ribosomal RNA [K01979]
- 129331591: small subunit 18S ribosomal RNA [K01979]
- 129331592: small subunit 18S ribosomal RNA [K01979]
- 129331593: small subunit 18S ribosomal RNA [K01979]
- 129331594: small subunit 18S ribosomal RNA [K01979]
- 129331595: small subunit 18S ribosomal RNA [K01979]
- 129331596: small subunit 18S ribosomal RNA [K01979]
- 129331597: small subunit 18S ribosomal RNA [K01979]
- 129331598: small subunit 18S ribosomal RNA [K01979]
- 129346063: small subunit 18S ribosomal RNA [K01979]
- 129346066: small subunit 18S ribosomal RNA [K01979]
- 129346072: small subunit 18S ribosomal RNA [K01979]
- 129346078: small subunit 18S ribosomal RNA [K01979]
- 129346084: small subunit 18S ribosomal RNA [K01979]
- 129346090: small subunit 18S ribosomal RNA [K01979]
- 129346094: small subunit 18S ribosomal RNA [K01979]
- 129346100: small subunit 18S ribosomal RNA [K01979]
- 129346104: small subunit 18S ribosomal RNA [K01979]
- 129346106: small subunit 18S ribosomal RNA [K01979]
- 129346111: small subunit 18S ribosomal RNA [K01979]
- 129346118: small subunit 18S ribosomal RNA [K01979]
- 129346124: small subunit 18S ribosomal RNA [K01979]
- 129346131: small subunit 18S ribosomal RNA [K01979]
- 129346136: small subunit 18S ribosomal RNA [K01979]
- 129346142: small subunit 18S ribosomal RNA [K01979]
- 129346147: small subunit 18S ribosomal RNA [K01979]
- 129346154: small subunit 18S ribosomal RNA [K01979]
- 129346160: small subunit 18S ribosomal RNA [K01979]
- 129346167: small subunit 18S ribosomal RNA [K01979]
- 129346173: small subunit 18S ribosomal RNA [K01979]
- 129346178: small subunit 18S ribosomal RNA [K01979]
- 129346184: small subunit 18S ribosomal RNA [K01979]
- 129346188: small subunit 18S ribosomal RNA [K01979]
- 129346190: small subunit 18S ribosomal RNA [K01979]
- 129346197: small subunit 18S ribosomal RNA [K01979]
- 129346202: small subunit 18S ribosomal RNA [K01979]
- 129346206: small subunit 18S ribosomal RNA [K01979]
- 129346211: small subunit 18S ribosomal RNA [K01979]
- 129346218: small subunit 18S ribosomal RNA [K01979]
- 129346222: small subunit 18S ribosomal RNA [K01979]
- 129346228: small subunit 18S ribosomal RNA [K01979]
- 129346234: small subunit 18S ribosomal RNA [K01979]
- 129346241: small subunit 18S ribosomal RNA [K01979]
- 129346247: small subunit 18S ribosomal RNA [K01979]
- 129346254: small subunit 18S ribosomal RNA [K01979]
- 129346260: small subunit 18S ribosomal RNA [K01979]
- 129346266: small subunit 18S ribosomal RNA [K01979]
- 129346269: small subunit 18S ribosomal RNA [K01979]
- 129346277: small subunit 18S ribosomal RNA [K01979]
- 129346282: small subunit 18S ribosomal RNA [K01979]
- 129346289: small subunit 18S ribosomal RNA [K01979]
- 129346295: small subunit 18S ribosomal RNA [K01979]
- 129346301: small subunit 18S ribosomal RNA [K01979]
- 129346306: small subunit 18S ribosomal RNA [K01979]
- 129346314: small subunit 18S ribosomal RNA [K01979]
- 129346321: small subunit 18S ribosomal RNA [K01979]
- 129346329: small subunit 18S ribosomal RNA [K01979]
- 129346336: small subunit 18S ribosomal RNA [K01979]
- 129346343: small subunit 18S ribosomal RNA [K01979]
- 129346348: small subunit 18S ribosomal RNA [K01979]
- 129346356: small subunit 18S ribosomal RNA [K01979]
- 129346363: small subunit 18S ribosomal RNA [K01979]
- 129346369: small subunit 18S ribosomal RNA [K01979]
- 129346377: small subunit 18S ribosomal RNA [K01979]
- 129346383: small subunit 18S ribosomal RNA [K01979]
- 129346389: small subunit 18S ribosomal RNA [K01979]
- 129346396: small subunit 18S ribosomal RNA [K01979]
- 129346401: small subunit 18S ribosomal RNA [K01979]
- 129346408: small subunit 18S ribosomal RNA [K01979]
- 129346415: small subunit 18S ribosomal RNA [K01979]
- 129346423: small subunit 18S ribosomal RNA [K01979]
- 129346431: small subunit 18S ribosomal RNA [K01979]
- 129346438: small subunit 18S ribosomal RNA [K01979]
- 129346443: small subunit 18S ribosomal RNA [K01979]
- 129346450: small subunit 18S ribosomal RNA [K01979]
- 129346457: small subunit 18S ribosomal RNA [K01979]
- 129346464: small subunit 18S ribosomal RNA [K01979]
- 129346472: small subunit 18S ribosomal RNA [K01979]
- 129346480: small subunit 18S ribosomal RNA [K01979]
- 129346487: small subunit 18S ribosomal RNA [K01979]
- 129346495: small subunit 18S ribosomal RNA [K01979]
- 129346503: small subunit 18S ribosomal RNA [K01979]
- 129346510: small subunit 18S ribosomal RNA [K01979]
- 129346518: small subunit 18S ribosomal RNA [K01979]
- 129346526: small subunit 18S ribosomal RNA [K01979]
- 129346532: small subunit 18S ribosomal RNA [K01979]
- 129346540: small subunit 18S ribosomal RNA [K01979]
- 129346548: small subunit 18S ribosomal RNA [K01979]
- 129346554: small subunit 18S ribosomal RNA [K01979]
- 129346561: small subunit 18S ribosomal RNA [K01979]
- 129346568: small subunit 18S ribosomal RNA [K01979]
- 129346576: small subunit 18S ribosomal RNA [K01979]
- 129346583: small subunit 18S ribosomal RNA [K01979]
- 129346590: small subunit 18S ribosomal RNA [K01979]
- 129346596: small subunit 18S ribosomal RNA [K01979]
- 129346602: small subunit 18S ribosomal RNA [K01979]
- 129346609: small subunit 18S ribosomal RNA [K01979]
- 129346615: small subunit 18S ribosomal RNA [K01979]
- 129346620: small subunit 18S ribosomal RNA [K01979]
- 129346625: small subunit 18S ribosomal RNA [K01979]
- 129346632: small subunit 18S ribosomal RNA [K01979]
- 129346639: small subunit 18S ribosomal RNA [K01979]
- 129346646: small subunit 18S ribosomal RNA [K01979]
- 129346657: small subunit 18S ribosomal RNA [K01979]
- 129346668: small subunit 18S ribosomal RNA [K01979]
- 129346674: small subunit 18S ribosomal RNA [K01979]
- 129346675: small subunit 18S ribosomal RNA [K01979]
- 129346676: small subunit 18S ribosomal RNA [K01979]
- 129346677: small subunit 18S ribosomal RNA [K01979]
- 129346678: small subunit 18S ribosomal RNA [K01979]
- 129346679: small subunit 18S ribosomal RNA [K01979]
- 129346681: small subunit 18S ribosomal RNA [K01979]
- 129346682: small subunit 18S ribosomal RNA [K01979]
- 129346683: small subunit 18S ribosomal RNA [K01979]
- 129346684: small subunit 18S ribosomal RNA [K01979]
- 129346685: small subunit 18S ribosomal RNA [K01979]
- 129346686: small subunit 18S ribosomal RNA [K01979]
- 129346687: small subunit 18S ribosomal RNA [K01979]
- 129346688: small subunit 18S ribosomal RNA [K01979]
- 129346689: small subunit 18S ribosomal RNA [K01979]
- 129346690: small subunit 18S ribosomal RNA [K01979]
- 129346701: small subunit 18S ribosomal RNA [K01979]
- 129346712: small subunit 18S ribosomal RNA [K01979]
- 129346723: small subunit 18S ribosomal RNA [K01979]
- 129346734: small subunit 18S ribosomal RNA [K01979]
- 129346745: small subunit 18S ribosomal RNA [K01979]
- 129346756: small subunit 18S ribosomal RNA [K01979]
- 129346757: small subunit 18S ribosomal RNA [K01979]
- 129346758: small subunit 18S ribosomal RNA [K01979]
- 129346759: small subunit 18S ribosomal RNA [K01979]
- 129346761: small subunit 18S ribosomal RNA [K01979]
- 129346762: small subunit 18S ribosomal RNA [K01979]
- 129346763: small subunit 18S ribosomal RNA [K01979]
- 129346764: small subunit 18S ribosomal RNA [K01979]
- 129346765: small subunit 18S ribosomal RNA [K01979]
- 129346766: small subunit 18S ribosomal RNA [K01979]
- 129346767: small subunit 18S ribosomal RNA [K01979]
- 129346768: small subunit 18S ribosomal RNA [K01979]
- 129346769: small subunit 18S ribosomal RNA [K01979]
- 129346770: small subunit 18S ribosomal RNA [K01979]
- 129346771: small subunit 18S ribosomal RNA [K01979]
- 129346773: small subunit 18S ribosomal RNA [K01979]
- 129346774: small subunit 18S ribosomal RNA [K01979]
- 129346775: small subunit 18S ribosomal RNA [K01979]
- 129346776: small subunit 18S ribosomal RNA [K01979]
- 129346777: small subunit 18S ribosomal RNA [K01979]
- 129346778: small subunit 18S ribosomal RNA [K01979]
- 129346786: small subunit 18S ribosomal RNA [K01979]
- 129346791: small subunit 18S ribosomal RNA [K01979]
- 129346792: small subunit 18S ribosomal RNA [K01979]
- 129346793: small subunit 18S ribosomal RNA [K01979]
- 129346795: small subunit 18S ribosomal RNA [K01979]
- 129346802: small subunit 18S ribosomal RNA [K01979]
- 129346806: small subunit 18S ribosomal RNA [K01979]
- 129346817: small subunit 18S ribosomal RNA [K01979]
- 129346828: small subunit 18S ribosomal RNA [K01979]
- 129346830: small subunit 18S ribosomal RNA [K01979]
- 129346831: small subunit 18S ribosomal RNA [K01979]
- 129346832: small subunit 18S ribosomal RNA [K01979]
- 129346833: small subunit 18S ribosomal RNA [K01979]
- 129346834: small subunit 18S ribosomal RNA [K01979]
- 129346835: small subunit 18S ribosomal RNA [K01979]
- 129346837: small subunit 18S ribosomal RNA [K01979]
- 129346838: small subunit 18S ribosomal RNA [K01979]
- 129346839: small subunit 18S ribosomal RNA [K01979]
- 129346840: small subunit 18S ribosomal RNA [K01979]
- 129346841: small subunit 18S ribosomal RNA [K01979]
- 129346842: small subunit 18S ribosomal RNA [K01979]
- 129346843: small subunit 18S ribosomal RNA [K01979]
- 129346844: small subunit 18S ribosomal RNA [K01979]
- 129346845: small subunit 18S ribosomal RNA [K01979]
- 129346846: small subunit 18S ribosomal RNA [K01979]
- 129346847: small subunit 18S ribosomal RNA [K01979]
- 129346849: small subunit 18S ribosomal RNA [K01979]
- 129346850: small subunit 18S ribosomal RNA [K01979]
- 129346851: small subunit 18S ribosomal RNA [K01979]
- 129346852: small subunit 18S ribosomal RNA [K01979]
- 129346861: small subunit 18S ribosomal RNA [K01979]
- 129346871: small subunit 18S ribosomal RNA [K01979]
- 129346878: small subunit 18S ribosomal RNA [K01979]
- 129346886: small subunit 18S ribosomal RNA [K01979]
- 129346898: small subunit 18S ribosomal RNA [K01979]
- 129346899: small subunit 18S ribosomal RNA [K01979]
- 129346900: small subunit 18S ribosomal RNA [K01979]
- 129346901: small subunit 18S ribosomal RNA [K01979]
- 129346903: small subunit 18S ribosomal RNA [K01979]
- 129346904: small subunit 18S ribosomal RNA [K01979]
- 129346905: small subunit 18S ribosomal RNA [K01979]
- 129346906: small subunit 18S ribosomal RNA [K01979]
- 129346908: small subunit 18S ribosomal RNA [K01979]
- 129346909: small subunit 18S ribosomal RNA [K01979]
- 129346910: small subunit 18S ribosomal RNA [K01979]
- 129346935: small subunit 18S ribosomal RNA [K01979]
- 129346936: small subunit 18S ribosomal RNA [K01979]
- 129346937: small subunit 18S ribosomal RNA [K01979]
- 129346939: small subunit 18S ribosomal RNA [K01979]
- 129346940: small subunit 18S ribosomal RNA [K01979]
- 129346942: small subunit 18S ribosomal RNA [K01979]
- 129346943: small subunit 18S ribosomal RNA [K01979]
- 129346944: small subunit 18S ribosomal RNA [K01979]
- 129346945: small subunit 18S ribosomal RNA [K01979]
- 129346946: small subunit 18S ribosomal RNA [K01979]
- 129346968: small subunit 18S ribosomal RNA [K01979]
- 129346969: small subunit 18S ribosomal RNA [K01979]
- 129346970: small subunit 18S ribosomal RNA [K01979]
- 129346972: small subunit 18S ribosomal RNA [K01979]
- 129346973: small subunit 18S ribosomal RNA [K01979]
- 129346975: small subunit 18S ribosomal RNA [K01979]
- 129346976: small subunit 18S ribosomal RNA [K01979]
- 129346977: small subunit 18S ribosomal RNA [K01979]
- 129346998: small subunit 18S ribosomal RNA [K01979]
- 129346999: small subunit 18S ribosomal RNA [K01979]
- 129347000: small subunit 18S ribosomal RNA [K01979]
- 129347001: small subunit 18S ribosomal RNA [K01979]
- 129347002: small subunit 18S ribosomal RNA [K01979]
- 129347003: small subunit 18S ribosomal RNA [K01979]
- 129347006: small subunit 18S ribosomal RNA [K01979]
- 129347007: small subunit 18S ribosomal RNA [K01979]
- 129347008: small subunit 18S ribosomal RNA [K01979]
- 129347027: small subunit 18S ribosomal RNA [K01979]
- 129347028: small subunit 18S ribosomal RNA [K01979]
- 129347029: small subunit 18S ribosomal RNA [K01979]
- 129347030: small subunit 18S ribosomal RNA [K01979]
- 129347031: small subunit 18S ribosomal RNA [K01979]
- 129347032: small subunit 18S ribosomal RNA [K01979]
- 129347046: small subunit 18S ribosomal RNA [K01979]
- 129347048: small subunit 18S ribosomal RNA [K01979]
- 129347049: small subunit 18S ribosomal RNA [K01979]
- 129347050: small subunit 18S ribosomal RNA [K01979]
- 129347051: small subunit 18S ribosomal RNA [K01979]
- 129347052: small subunit 18S ribosomal RNA [K01979]
- 129347065: small subunit 18S ribosomal RNA [K01979]
- 129347066: small subunit 18S ribosomal RNA [K01979]
- 129347067: small subunit 18S ribosomal RNA [K01979]
- 129347068: small subunit 18S ribosomal RNA [K01979]
- 129347070: small subunit 18S ribosomal RNA [K01979]
- 129347083: small subunit 18S ribosomal RNA [K01979]
- 129347084: small subunit 18S ribosomal RNA [K01979]
- 129347085: small subunit 18S ribosomal RNA [K01979]
- 129347086: small subunit 18S ribosomal RNA [K01979]
- 129347098: small subunit 18S ribosomal RNA [K01979]
- 129347099: small subunit 18S ribosomal RNA [K01979]
- 129347107: small subunit 18S ribosomal RNA [K01979]
- 129347108: small subunit 18S ribosomal RNA [K01979]
- 129347117: small subunit 18S ribosomal RNA [K01979]
- 129347118: small subunit 18S ribosomal RNA [K01979]
- 129347126: small subunit 18S ribosomal RNA [K01979]
- 129347127: small subunit 18S ribosomal RNA [K01979]
- 129347132: small subunit 18S ribosomal RNA [K01979]
- 129347137: small subunit 18S ribosomal RNA [K01979]
- 129347138: small subunit 18S ribosomal RNA [K01979]
- 129347183: small subunit 18S ribosomal RNA [K01979]
- 129323227: large subunit 28S/25S ribosomal RNA [K01982]
- 129323228: large subunit 28S/25S ribosomal RNA [K01982]
- 129323229: large subunit 28S/25S ribosomal RNA [K01982]
- 129323230: large subunit 28S/25S ribosomal RNA [K01982]
- 129323231: large subunit 28S/25S ribosomal RNA [K01982]
- 129323232: large subunit 28S/25S ribosomal RNA [K01982]
- 129323233: large subunit 28S/25S ribosomal RNA [K01982]
- 129323234: large subunit 28S/25S ribosomal RNA [K01982]
- 129323235: large subunit 28S/25S ribosomal RNA [K01982]
- 129323236: large subunit 28S/25S ribosomal RNA [K01982]
- 129323237: large subunit 28S/25S ribosomal RNA [K01982]
- 129323238: large subunit 28S/25S ribosomal RNA [K01982]
- 129323239: large subunit 28S/25S ribosomal RNA [K01982]
- 129323240: large subunit 28S/25S ribosomal RNA [K01982]
- 129323241: large subunit 28S/25S ribosomal RNA [K01982]
- 129323242: large subunit 28S/25S ribosomal RNA [K01982]
- 129323243: large subunit 28S/25S ribosomal RNA [K01982]
- 129323244: large subunit 28S/25S ribosomal RNA [K01982]
- 129323245: large subunit 28S/25S ribosomal RNA [K01982]
- 129323246: large subunit 28S/25S ribosomal RNA [K01982]
- 129323247: large subunit 28S/25S ribosomal RNA [K01982]
- 129323248: large subunit 28S/25S ribosomal RNA [K01982]
- 129323249: large subunit 28S/25S ribosomal RNA [K01982]
- 129323250: large subunit 28S/25S ribosomal RNA [K01982]
- 129323251: large subunit 28S/25S ribosomal RNA [K01982]
- 129323253: large subunit 28S/25S ribosomal RNA [K01982]
- 129323254: large subunit 28S/25S ribosomal RNA [K01982]
- 129323255: large subunit 28S/25S ribosomal RNA [K01982]
- 129323256: large subunit 28S/25S ribosomal RNA [K01982]
- 129323257: large subunit 28S/25S ribosomal RNA [K01982]
- 129323258: large subunit 28S/25S ribosomal RNA [K01982]
- 129323259: large subunit 28S/25S ribosomal RNA [K01982]
- 129323260: large subunit 28S/25S ribosomal RNA [K01982]
- 129323261: large subunit 28S/25S ribosomal RNA [K01982]
- 129323262: large subunit 28S/25S ribosomal RNA [K01982]
- 129323263: large subunit 28S/25S ribosomal RNA [K01982]
- 129323264: large subunit 28S/25S ribosomal RNA [K01982]
- 129323265: large subunit 28S/25S ribosomal RNA [K01982]
- 129323266: large subunit 28S/25S ribosomal RNA [K01982]
- 129323267: large subunit 28S/25S ribosomal RNA [K01982]
- 129323268: large subunit 28S/25S ribosomal RNA [K01982]
- 129323269: large subunit 28S/25S ribosomal RNA [K01982]
- 129323270: large subunit 28S/25S ribosomal RNA [K01982]
- 129323271: large subunit 28S/25S ribosomal RNA [K01982]
- 129323272: large subunit 28S/25S ribosomal RNA [K01982]
- 129323273: large subunit 28S/25S ribosomal RNA [K01982]
- 129323274: large subunit 28S/25S ribosomal RNA [K01982]
- 129323275: large subunit 28S/25S ribosomal RNA [K01982]
- 129323276: large subunit 28S/25S ribosomal RNA [K01982]
- 129323277: large subunit 28S/25S ribosomal RNA [K01982]
- 129323278: large subunit 28S/25S ribosomal RNA [K01982]
- 129323279: large subunit 28S/25S ribosomal RNA [K01982]
- 129323280: large subunit 28S/25S ribosomal RNA [K01982]
- 129323281: large subunit 28S/25S ribosomal RNA [K01982]
- 129323282: large subunit 28S/25S ribosomal RNA [K01982]
- 129323283: large subunit 28S/25S ribosomal RNA [K01982]
- 129323284: large subunit 28S/25S ribosomal RNA [K01982]
- 129323285: large subunit 28S/25S ribosomal RNA [K01982]
- 129323286: large subunit 28S/25S ribosomal RNA [K01982]
- 129323287: large subunit 28S/25S ribosomal RNA [K01982]
- 129323289: large subunit 28S/25S ribosomal RNA [K01982]
- 129323290: large subunit 28S/25S ribosomal RNA [K01982]
- 129323291: large subunit 28S/25S ribosomal RNA [K01982]
- 129323292: large subunit 28S/25S ribosomal RNA [K01982]
- 129323293: large subunit 28S/25S ribosomal RNA [K01982]
- 129331599: large subunit 28S/25S ribosomal RNA [K01982]
- 129331600: large subunit 28S/25S ribosomal RNA [K01982]
- 129331601: large subunit 28S/25S ribosomal RNA [K01982]
- 129331602: large subunit 28S/25S ribosomal RNA [K01982]
- 129331603: large subunit 28S/25S ribosomal RNA [K01982]
- 129331604: large subunit 28S/25S ribosomal RNA [K01982]
- 129331606: large subunit 28S/25S ribosomal RNA [K01982]
- 129331607: large subunit 28S/25S ribosomal RNA [K01982]
- 129331608: large subunit 28S/25S ribosomal RNA [K01982]
- 129331609: large subunit 28S/25S ribosomal RNA [K01982]
- 129331610: large subunit 28S/25S ribosomal RNA [K01982]
- 129331611: large subunit 28S/25S ribosomal RNA [K01982]
- 129331612: large subunit 28S/25S ribosomal RNA [K01982]
- 129331613: large subunit 28S/25S ribosomal RNA [K01982]
- 129331614: large subunit 28S/25S ribosomal RNA [K01982]
- 129331615: large subunit 28S/25S ribosomal RNA [K01982]
- 129331616: large subunit 28S/25S ribosomal RNA [K01982]
- 129331617: large subunit 28S/25S ribosomal RNA [K01982]
- 129331618: large subunit 28S/25S ribosomal RNA [K01982]
- 129331619: large subunit 28S/25S ribosomal RNA [K01982]
- 129331620: large subunit 28S/25S ribosomal RNA [K01982]
- 129331621: large subunit 28S/25S ribosomal RNA [K01982]
- 129331622: large subunit 28S/25S ribosomal RNA [K01982]
- 129331623: large subunit 28S/25S ribosomal RNA [K01982]
- 129331624: large subunit 28S/25S ribosomal RNA [K01982]
- 129331625: large subunit 28S/25S ribosomal RNA [K01982]
- 129331626: large subunit 28S/25S ribosomal RNA [K01982]
- 129346691: large subunit 28S/25S ribosomal RNA [K01982]
- 129346693: large subunit 28S/25S ribosomal RNA [K01982]
- 129346694: large subunit 28S/25S ribosomal RNA [K01982]
- 129346695: large subunit 28S/25S ribosomal RNA [K01982]
- 129346696: large subunit 28S/25S ribosomal RNA [K01982]
- 129346697: large subunit 28S/25S ribosomal RNA [K01982]
- 129346698: large subunit 28S/25S ribosomal RNA [K01982]
- 129346699: large subunit 28S/25S ribosomal RNA [K01982]
- 129346700: large subunit 28S/25S ribosomal RNA [K01982]
- 129346702: large subunit 28S/25S ribosomal RNA [K01982]
- 129346703: large subunit 28S/25S ribosomal RNA [K01982]
- 129346705: large subunit 28S/25S ribosomal RNA [K01982]
- 129346706: large subunit 28S/25S ribosomal RNA [K01982]
- 129346707: large subunit 28S/25S ribosomal RNA [K01982]
- 129346708: large subunit 28S/25S ribosomal RNA [K01982]
- 129346709: large subunit 28S/25S ribosomal RNA [K01982]
- 129346710: large subunit 28S/25S ribosomal RNA [K01982]
- 129346711: large subunit 28S/25S ribosomal RNA [K01982]
- 129346713: large subunit 28S/25S ribosomal RNA [K01982]
- 129346714: large subunit 28S/25S ribosomal RNA [K01982]
- 129346715: large subunit 28S/25S ribosomal RNA [K01982]
- 129346717: large subunit 28S/25S ribosomal RNA [K01982]
- 129346718: large subunit 28S/25S ribosomal RNA [K01982]
- 129346719: large subunit 28S/25S ribosomal RNA [K01982]
- 129346720: large subunit 28S/25S ribosomal RNA [K01982]
- 129346721: large subunit 28S/25S ribosomal RNA [K01982]
- 129346722: large subunit 28S/25S ribosomal RNA [K01982]
- 129346724: large subunit 28S/25S ribosomal RNA [K01982]
- 129346725: large subunit 28S/25S ribosomal RNA [K01982]
- 129346726: large subunit 28S/25S ribosomal RNA [K01982]
- 129346727: large subunit 28S/25S ribosomal RNA [K01982]
- 129346729: large subunit 28S/25S ribosomal RNA [K01982]
- 129346794: large subunit 28S/25S ribosomal RNA [K01982]
- 129346796: large subunit 28S/25S ribosomal RNA [K01982]
- 129346797: large subunit 28S/25S ribosomal RNA [K01982]
